Inorganic Ion Transport and Metabolism in Psychromonas arctica DSM 14288
Subsystem of EMBL GEMs Psychromonas arctica DSM 14288, a genome-scale metabolic model of Psychromonas arctica DSM 14288. It holds 45 reactions and 45 genes.
The model file names no subsystems; reactions are grouped by the subsystem or pathway that their identifiers have in BiGG, VMH, KEGG or MetaCyc, so a group may be only a fragment of its pathway.

- Arsenate + 2 Reduced glutathione => Arsenite + Oxidized glutathione + H2O in the cytosol. Arsenate reductase (EC 1.20.4.1), encoded by WP_028869989.1.
- Calcium [cytosol] + Sodium [periplasm] <=> Sodium [cytosol] + Calcium [periplasm]. Calcium / sodium antiporter (1:1), encoded by WP_028868174.1.
- H+ [cytosol] + 2 Chloride [periplasm] => 2 Chloride [cytosol] + H+ [periplasm]. Chloride transport out via proton antiport (2:1) (periplasm), encoded by WP_028868372.1.
- 4 Cu+ + 4 H+ + O2 => 4 Cu2+ + 2 H2O in the periplasm. Cuprous Oxidase (Cu+1) (EC 1.16.3), encoded by WP_028868424.1.
- Cu2+ [periplasm] => Cu2+ [cytosol]. Copper transport in via permease (no H+), encoded by WP_028869936.1.
- Reduced FMN + Isethionic acid + O2 => FMN + Glycolaldehyde + H+ + H2O + Sulfite in the cytosol. FMNH2-dependent monooxygenase (EC 1.14.14.5), no gene assigned.
- Ethanesulfonate + Reduced FMN + O2 => Acetaldehyde + FMN + H+ + H2O + Sulfite in the cytosol. FMNH2-dependent monooxygenase (ethanesulfonate), no gene assigned.
- Butanesulfonate + Reduced FMN + O2 => Butanal + FMN + H+ + H2O + Sulfite in the cytosol. FMNH2-dependent monooxygenase (butanesulfonate) (EC 1.14.14.5), no gene assigned.
- ATP [cytosol] + H2O [cytosol] + Fe-enterobactin [periplasm] => ADP [cytosol] + Fe-enterobactin [cytosol] + H+ [cytosol] + Phosphate [cytosol]. Fe-enterobactin transport via ABC system (periplasm) (EC 3.6.3.34), encoded by WP_028866964.1 and WP_028866965.1 and WP_028866966.1 and WP_084296160.1.
- 2 Fe-enterobactin + Reduced riboflavin => 2 Enterochelin + 2 Fe2+ + 2 H+ + Riboflavin in the cytosol. Fe-enterobactin reduction (Fe(III)-unloading), no gene assigned.
- Fe2+ [cytosol] + H+ [periplasm] => H+ [cytosol] + Fe2+ [periplasm]. Iron (Fe+2) transport out via proton antiport (periplasm), encoded by WP_028869091.1.
- ATP [cytosol] + H2O [cytosol] + Fe2+ [periplasm] => ADP [cytosol] + Fe2+ [cytosol] + H+ [cytosol] + Phosphate [cytosol]. Iron (II) transport via ABC system (periplasm), encoded by WP_028868228.1 or WP_028869799.1.
- Fe2+ [periplasm] + H+ [periplasm] => Fe2+ [cytosol] + H+ [cytosol]. Iron (II) transport in via proton symport (periplasm), encoded by WP_028867876.1.
- Fe2+ [periplasm] => Fe2+ [cytosol]. Iron (+2) transport in via permease (no H+), encoded by WP_028869936.1.
- 4 Fe2+ + 4 H+ + O2 => 4 Fe3+ + 2 H2O in the periplasm. Ferroxidase (EC 1.16.3.1), encoded by WP_028868424.1.
- ATP [cytosol] + H2O [cytosol] + Fe3+ [periplasm] => ADP [cytosol] + Fe3+ [cytosol] + H+ [cytosol] + Phosphate [cytosol]. Iron (III) transport via ABC system (periplasm to cytoplasm) (EC 3.6.3.30), encoded by WP_028867452.1 and WP_028867453.1 and WP_037070797.1.
- Enterochelin [periplasm] + H+ [periplasm] => H+ [cytosol] + Enterochelin [extracellular space]. Enterochelin transport (secretion periplasm), encoded by WP_028869128.1.
- Hg2+ [cytosol] + H+ [periplasm] => H+ [cytosol] + Hg2+ [periplasm]. Mercury (Hg+2) transport out via proton antiport (periplasm), encoded by WP_028869091.1.
- ATP [cytosol] + H2O [cytosol] + Molybdate [periplasm] => ADP [cytosol] + H+ [cytosol] + Molybdate [cytosol] + Phosphate [cytosol]. Molybdate transport via ABC system (periplasm) (EC 3.6.3.29), encoded by WP_028870383.1 and WP_028870384.1 and WP_051369292.1.
- Nitrous oxide [periplasm] <=> Nitrous oxide [cytosol]. Nitrious oxide transport (diffusion), spontaneous (no gene).
- Sodium [cytosol] + H+ [periplasm] => H+ [cytosol] + Sodium [periplasm]. Sodium transport out via proton antiport (cytoplasm to periplasm), encoded by WP_028867762.1 or WP_028868259.1 or WP_028870494.1 or WP_051368975.1 or WP_084296341.1.
- Ammonium [periplasm] <=> Ammonium [cytosol]. Ammonia reversible transport (periplasm), spontaneous (no gene).
- H+ [periplasm] + Nitrite [periplasm] <=> H+ [cytosol] + Nitrite [cytosol]. Nitrite transport in via proton symport, reversible (periplasm), encoded by WP_084296197.1.
- Nitric oxide [periplasm] <=> Nitric oxide [cytosol]. NO transport (diffusion), spontaneous (no gene).
- O2 [periplasm] <=> O2 [cytosol]. O2 transport via diffusion (periplasm), spontaneous (no gene).
- ATP [cytosol] + H2O [cytosol] + Phosphate [periplasm] => ADP [cytosol] + H+ [cytosol] + 2 Phosphate [cytosol]. Phosphate transport via ABC system (uptake, periplasm) (EC 3.6.3.27), encoded by WP_028867647.1 and WP_028867648.1 and WP_028867649.1 and WP_028869838.1.
- ATP [cytosol] + H2O [cytosol] + Salmochelin-S4-Fe-III [periplasm] => ADP [cytosol] + H+ [cytosol] + Phosphate [cytosol] + Salmochelin-S4-Fe-III [cytosol]. Salmochelin S4 Fe III transport via ABC system periplasm, encoded by (WP_028866964.1 and WP_028866965.1 and WP_028866966.1 and WP_084296160.1) or (WP_028866966.1 and WP_028867806.1 and WP_028867808.1 and WP_037070963.1).
- Reduced riboflavin + 2 Salmochelin-S4-Fe-III => 2 Fe2+ + 2 H+ + Riboflavin + 2 Salmochelin-S4 in the cytosol. Salmochelin S4 Fe III reduction Fe III unloading, no gene assigned.
- H+ [periplasm] + Salmochelin-S4 [periplasm] => H+ [cytosol] + Salmochelin-S4 [extracellular space]. Salmochelin S4 transport secretion periplasm, no gene assigned.
- H+ [periplasm] + Sulfate [periplasm] => H+ [cytosol] + Sulfate [cytosol]. Sulfate transport in via proton symport (periplasm to cytoplasm), encoded by WP_028869839.1.
- ATP [cytosol] + H2O [cytosol] + Sulfate [periplasm] => ADP [cytosol] + H+ [cytosol] + Phosphate [cytosol] + Sulfate [cytosol]. Sulfate transport via ABC system (periplasm) (EC 3.6.3.25), encoded by WP_028870383.1 and WP_028870384.1 and WP_051369292.1.
- Cadmium [cytosol] + H+ [periplasm] => H+ [cytosol] + Cadmium [periplasm]. Cadmium (Cd+2) transport out via proton antiport (periplasm), encoded by WP_028869091.1 or WP_028869475.1.
- Cadmium [periplasm] => Cadmium [cytosol]. Cadmium (+2) transport in via permease (no H+), encoded by WP_028869936.1.
- ATP [cytosol] + H2O [cytosol] + Co2+ [periplasm] => ADP [cytosol] + Co2+ [cytosol] + H+ [cytosol] + Phosphate [cytosol]. Cobalt II transport via ABC system periplasm I, encoded by WP_028870308.1 and WP_028870310.1 and WP_037072335.1.
- Co2+ [cytosol] + H+ [periplasm] => H+ [cytosol] + Co2+ [periplasm]. Cobalt (Co+2) transport out via proton antiport (periplasm), encoded by WP_028869091.1 or WP_028869475.1.
- Co2+ [periplasm] => Co2+ [cytosol]. Cobalt transport in via permease (no H+), encoded by WP_028869936.1.
- H+ [periplasm] + Potassium [periplasm] => H+ [cytosol] + Potassium [cytosol]. Potassium transport in via proton symport (periplasm), encoded by WP_028869375.1 or (WP_028867600.1 and WP_028869375.1) or (WP_028869375.1 and WP_051369168.1) or (WP_028867600.1 and WP_028869375.1 and WP_051369168.1).
- Potassium [cytosol] + H+ [periplasm] => H+ [cytosol] + Potassium [periplasm]. Potassium transport out via proton antiport (periplasm), encoded by WP_028867762.1 or WP_051368872.1 or WP_051368975.1 or WP_084296341.1.
- Mn2+ [cytosol] + H+ [periplasm] => H+ [cytosol] + Mn2+ [periplasm]. Manganese (Mn+2) transport out via proton antiport (periplasm), encoded by WP_028869091.1 or WP_028869475.1.
- Mn2+ [periplasm] => Mn2+ [cytosol]. Manganese transport in via permease (no H+), encoded by WP_028869936.1.
- Nickel [cytosol] + H+ [periplasm] => H+ [cytosol] + Nickel [periplasm]. Nickle (Ni+2) transport out via proton antiport (periplasm), encoded by WP_028869091.1 or WP_028869475.1.
- ATP [cytosol] + H2O [cytosol] + Nickel [periplasm] => ADP [cytosol] + H+ [cytosol] + Nickel [cytosol] + Phosphate [cytosol]. Nickel transport via ABC system (uptake, periplasm) (EC 3.6.3.24), encoded by WP_028870308.1 and WP_028870310.1 and WP_037072335.1.
- Zinc [cytosol] + H+ [periplasm] => H+ [cytosol] + Zinc [periplasm]. Zinc (Zn+2) transport out via proton antiport (periplasm), encoded by WP_028869091.1 or WP_028869475.1.
- Zinc [periplasm] => Zinc [cytosol]. Zinc transport in via permease (no H+), encoded by WP_028869936.1.
- ATP [cytosol] + H2O [cytosol] + Zinc [periplasm] => ADP [cytosol] + H+ [cytosol] + Phosphate [cytosol] + Zinc [cytosol]. Zinc (Zn+2) transport via ABC system (periplasm) (EC 3.6.3.5), encoded by WP_028867913.1 and WP_028867914.1 and WP_028867915.1.